NAD biosynthesis in Neptuniibacter halophilus LMG 25378

Genome GCF_030295765.1 (Gammaproteobacteria); 6 of 9 orthologous groups present.

- NadB, Aspartate oxidase (COG0029; EC 1.4.3.16): QUD59_RS11350 (WP_286237117.1, 531 aa)
- NadA, Quinolinate synthase (COG0379; EC 2.5.1.72): QUD59_RS01030 (WP_286238980.1, 350 aa)
- NadC, Nicotinate-nucleotide pyrophosphorylase (COG0157; EC 2.4.2.19): QUD59_RS03715 (WP_286239677.1, 282 aa), QUD59_RS18445 (WP_286241211.1, 284 aa)
- NadD, Nicotinate mononucleotide adenylyltransferase (COG1057; EC 2.7.7.18): QUD59_RS09795 (WP_286236760.1, 215 aa)
- NadE, NAD+ synthase (COG0171; EC 6.3.1.5): QUD59_RS06365 (WP_286240298.1, 277 aa)
- PncC, Nicotinamide mononucleotide deamidase (COG1546; EC 3.5.1.42): QUD59_RS10190 (WP_286236854.1, 158 aa)
Not found in this genome: PncB (COG1488), NadR (COG1056), NadR3 (COG3172)
